Tetrahydrofolate interconversion in Lupinus angustifolius

Class: One-carbon metabolism. Proteins placed by automatic annotation (unreviewed entries).

Member: glycine hydroxymethyltransferase (EC 2.1.2.1). Genes: TanjilG_21883 (A0A1J7GHA3), TanjilG_14802 (A0A1J7GJC0), TanjilG_12849 (A0A1J7GPU6), TanjilG_10989 (A0A1J7GT48), TanjilG_04949 (A0A1J7HPC7), TanjilG_11386 (A0A1J7IGI4), TanjilG_01214 (A0A1J7J1X8), TanjilG_08943 (A0A4P1QP93), TanjilG_20681 (A0A4P1QRK6), TanjilG_25530 (A0A4P1QTA3), TanjilG_05287 (A0A4P1QVI8), TanjilG_09236 (A0A4P1QX90), TanjilG_16009 (A0A4P1RH47)
  (6R)-5,10-methylene-5,6,7,8-tetrahydrofolate + glycine + H2O = (6S)-5,6,7,8-tetrahydrofolate + L-serine [RHEA:15481]
Member: methylenetetrahydrofolate reductase (NADH) (EC 1.5.1.54); methylenetetrahydrofolate reductase [NAD(P)H] (EC 1.5.1.20). Genes: TanjilG_15762 (A0A1J7GED3), TanjilG_19652 (A0A1J7I0Y1)
  (6S)-5-methyl-5,6,7,8-tetrahydrofolate + NAD(+) = (6R)-5,10-methylene-5,6,7,8-tetrahydrofolate + NADH + H(+) [RHEA:19821]
Other members. Genes: TanjilG_24704 (A0A4P1RKB9)
